Treml4
Organism: Mus musculus (translated from human by orthology)
Evidence: text mining, prediction, high-throughput screens or automatic expansion of pathway diagrams; not curated as such by hand
Identifier: D3YYN5

Text-mined or predicted regulation:
- Transcription factors without a cited paper, each regulates transcription of Treml4: Egr1, Foxa1, Tfap2c [PAZAR, DoRothEA confidence D]